Organism: Flagellimonas maritima. Proteins placed by automatic annotation (unreviewed entries).

Sub-pathway: 7,8-dihydrofolate from 2-amino-4-hydroxy-6-hydroxymethyl-7,8-dihydropteridine diphosphate and 4-aminobenzoate
Step 1 of 2: dihydropteroate synthase (EC 2.5.1.15). Genes: folP (HME9304_00532, A0A2Z4LP57)
  (7,8-dihydropterin-6-yl)methyl diphosphate + 4-aminobenzoate = 7,8-dihydropteroate + diphosphate [RHEA:19949]

Sub-pathway: 5,6,7,8-tetrahydrofolate from 7,8-dihydrofolate
Step 1 of 1: dihydrofolate reductase (EC 1.5.1.3). Genes: folA (HME9304_02213, A0A2Z4LTC9)
  (6S)-5,6,7,8-tetrahydrofolate + NADP(+) = 7,8-dihydrofolate + NADPH + H(+) [RHEA:15009]

Not placed at a step:
Other members. Genes: HME9304_02190 (A0A2Z4LUX4)

Pathway: tetrahydrofolate biosynthesis (cofactor biosynthesis) in Flagellimonas maritima.
